# Glycine, serine and threonine metabolism - Myxocyprinus asiaticus (Chinese sucker)
KEGG pathway masi00260
Organism: Myxocyprinus asiaticus (Chinese sucker) (Eukaryotes > Animals > Fishes > Cypriniformes)
Projected from a reference pathway through KEGG orthologs, so not all of it need apply to this organism.
Class: Metabolism > Amino acid metabolism

[Serine biosynthesis, glycerate-3P => serine (module M00020, complete in this genome)]
1) 3-Phospho-D-glycerate <=> 3-Phosphonooxypyruvate. 3-Phospho-D-glycerate + NAD+ <=> 3-Phosphonooxypyruvate + NADH + H+ (R01513, EC 1.1.1.95). Catalysed by D-3-phosphoglycerate dehydrogenase / 2-oxoglutarate reductase: 127447624, 127448412.
2) 3-Phosphonooxypyruvate <=> O-Phospho-L-serine. O-Phospho-L-serine + 2-Oxoglutarate <=> 3-Phosphonooxypyruvate + L-Glutamate (R04173, EC 2.6.1.52). Catalysed by phosphoserine aminotransferase: 127431148, 127437317.
3) O-Phospho-L-serine => L-Serine. O-Phospho-L-serine + H2O <=> L-Serine + Orthophosphate (R00582, EC 3.1.3.3). Catalysed by phosphoserine phosphatase: psph (127422295).

[Betaine biosynthesis, choline => betaine (module M00555, complete in this genome)]
1) Choline => Betaine aldehyde. Choline + Acceptor <=> Betaine aldehyde + Reduced acceptor (R01025, EC 1.1.99.1). Catalysed by choline dehydrogenase: 127415224, chdh (127424736).
2) Betaine aldehyde => Betaine. Betaine aldehyde + NAD+ + H2O <=> Betaine + NADH + 2 H+ (R02565, EC 1.2.1.8). Catalysed by aldehyde dehydrogenase family 7 member A1: aldh7a1 (127432454). Alternatively: Betaine aldehyde + NADP+ + H2O <=> Betaine + NADPH + 2 H+ (R02566, EC 1.2.1.8). Catalysed by aldehyde dehydrogenase family 7 member A1: aldh7a1.

[Glycine cleavage system (module M00621, complete in this genome)]
1) Glycine + Lipoylprotein <=> [Protein]-S8-aminomethyldihydrolipoyllysine + CO2 (R03425, EC 1.4.4.2). Catalysed by glycine cleavage system P protein (glycine dehydrogenase): 127424104, 127439798.
2) [Protein]-S8-aminomethyldihydrolipoyllysine + Tetrahydrofolate <=> Dihydrolipoylprotein + 5,10-Methylenetetrahydrofolate + Ammonia (R04125, EC 2.1.2.10). Catalysed by glycine cleavage system T protein (aminomethyltransferase): amt (127414811).
3) Dihydrolipoylprotein => Lipoylprotein. Dihydrolipoylprotein + NAD+ <=> Lipoylprotein + NADH + H+ (R03815, EC 1.8.1.4). Catalysed by dihydrolipoyl dehydrogenase: 127436342, 127437741.
4) From the substrate of step 2: Glycine + Tetrahydrofolate => Ammonia + 5,10-Methylenetetrahydrofolate. Glycine + Tetrahydrofolate + NAD+ <=> 5,10-Methylenetetrahydrofolate + Ammonia + CO2 + NADH + H+ (R01221, EC 1.4.1.27). Catalysed by glycine cleavage system P protein (glycine dehydrogenase): 127424104, 127439798; dihydrolipoyl dehydrogenase: 127436342, 127437741; glycine cleavage system T protein (aminomethyltransferase): amt; glycine cleavage system H protein: 127412809, gcsha (127416939), 127439733, 127456447.

[Betaine metabolism, animals, betaine => glycine (module M00974, complete in this genome)]
1) Betaine => N,N-Dimethylglycine. Betaine + L-Homocysteine <=> N,N-Dimethylglycine + L-Methionine (R02821, EC 2.1.1.5). Catalysed by betaine-homocysteine S-methyltransferase: bhmt (127430858).
2) N,N-Dimethylglycine => Sarcosine. N,N-Dimethylglycine + Tetrahydrofolate + Electron-transferring flavoprotein <=> Sarcosine + 5,10-Methylenetetrahydrofolate + Reduced electron-transferring flavoprotein (R01565, EC 1.5.8.4). Catalysed by dimethylglycine dehydrogenase: 127428970, dmgdh (127430822).
3) Sarcosine => Glycine. Sarcosine + Tetrahydrofolate + Electron-transferring flavoprotein <=> Glycine + 5,10-Methylenetetrahydrofolate + Reduced electron-transferring flavoprotein (R00611, EC 1.5.8.3). Catalysed by sarcosine dehydrogenase: sardh (127432966).

[Cysteine biosynthesis, homocysteine + serine => cysteine (module M00338, complete in this genome)]
1) L-Serine + L-Homocysteine => L-Cystathionine. L-Serine + L-Homocysteine <=> L-Cystathionine + H2O (R01290, EC 4.2.1.22). Catalysed by cystathionine beta-synthase: cbsa (127443698), 127447077, 127448191.
2) L-Cystathionine <=> L-Cysteine. L-Cystathionine + H2O <=> L-Cysteine + Ammonia + 2-Oxobutanoate (R01001, EC 4.4.1.1). Catalysed by cystathionine gamma-lyase: cth (127446550), 127448718.

[Creatine pathway (module M00047, complete in this genome)]
1) L-Arginine => Guanidinoacetate. L-Arginine + Glycine <=> L-Ornithine + Guanidinoacetate (R00565, EC 2.1.4.1). Catalysed by glycine amidinotransferase: 127417436, gatm (127456417).
2) Guanidinoacetate => Creatine. S-Adenosyl-L-methionine + Guanidinoacetate <=> S-Adenosyl-L-homocysteine + Creatine (R01883, EC 2.1.1.2). Catalysed by guanidinoacetate N-methyltransferase: gamt (127426594), 127427677.
3) Creatine => Phosphocreatine. ATP + Creatine <=> ADP + Phosphocreatine (R01881, EC 2.7.3.2). Catalysed by creatine kinase: 127409806, 127412102, ckba (127413849), ckbb (127416416), ckmt2b (127428136), 127432309, 127433895, ckmt1 (127436118), 127437767; creatine kinase M-type: 127417883, 127422506, ckmb (127430191), zgc:172076 (127438148), 127439657.
4) Phosphocreatine => Creatinine. Phosphocreatine <=> Creatinine + Orthophosphate (R07420). Non-enzymatic.

[Betaine degradation, bacteria, betaine => pyruvate (module M00975, partly present)]
1) Betaine => N,N-Dimethylglycine. Reaction R13016. No gene is listed for this step.
2) N,N-Dimethylglycine => Sarcosine. Reaction R01565 (127428970, dmgdh), as in step 2 of module M00974.
3) Sarcosine => Glycine. Sarcosine + H2O + Oxygen <=> Glycine + Formaldehyde + Hydrogen peroxide (R00610, EC 1.5.3.1). Catalysed by sarcosine oxidase / L-pipecolate oxidase: pipox (127422420).
4) Glycine <=> L-Serine. 5,10-Methylenetetrahydrofolate + Glycine + H2O <=> Tetrahydrofolate + L-Serine (R00945, EC 2.1.2.1). Catalysed by glycine hydroxymethyltransferase: shmt2 (127445780), 127450141, 127451681.
5) L-Serine => Pyruvate. L-Serine <=> Pyruvate + Ammonia (R00220, EC 4.3.1.17, 4.3.1.19). Catalysed by threonine dehydratase: 127411943, 127414374; L-serine/L-threonine ammonia-lyase: 127411208, sdsl (127455308).

[Further reactions]
L-Threonine <=> Glycine. L-Threonine <=> Glycine + Acetaldehyde (R00751, EC 4.1.2.48). Catalysed by threonine aldolase: tha1 (127423217), 127427450.
Glycine => Glyoxylate. Glycine + H2O + Oxygen <=> Glyoxylate + Ammonia + Hydrogen peroxide (R00366, EC 1.4.3.3). Catalysed by D-amino-acid oxidase: dao.2 (127418771).
Glycine <=> Sarcosine. S-Adenosyl-L-methionine + Glycine <=> S-Adenosyl-L-homocysteine + Sarcosine (R00367, EC 2.1.1.20). Catalysed by glycine N-methyltransferase: gnmt (127410990).
Glycine <=> L-2-Amino-3-oxobutanoic acid. Acetyl-CoA + Glycine <=> CoA + L-2-Amino-3-oxobutanoic acid (R00371, EC 2.3.1.29). Catalysed by glycine C-acetyltransferase: 127450032, 127452066.
Aminoacetone => Methylglyoxal. Aminoacetone + H2O + Oxygen <=> Methylglyoxal + Ammonia + Hydrogen peroxide (R02529, EC 1.4.3.21, 1.4.3.4). Catalysed by monoamine oxidase: si:ch211-127i16.2 (127433642), maoa (127446754), 127447684; primary-amine oxidase: 127450781, 127451949.
Glycine <=> Glyoxylate. Glycine + 2-Oxoglutarate <=> Glyoxylate + L-Glutamate (R00372, EC 2.6.1.44). Catalysed by alanine-glyoxylate transaminase / (R)-3-amino-2-methylpropionate-pyruvate transaminase: 127428452, agxt2 (127430776); alanine-glyoxylate transaminase / serine-glyoxylate transaminase / serine-pyruvate transaminase: agxtb (127441308), agxta (127445732).
Glycine => 5-Aminolevulinate. Succinyl-CoA + Glycine <=> 5-Aminolevulinate + CoA + CO2 (R00830, EC 2.3.1.37). Catalysed by 5-aminolevulinate synthase: 127414702, 127424653, 127425944, 127428174.
Glycine <=> L-Allothreonine. L-Allothreonine <=> Glycine + Acetaldehyde (R06171, EC 4.1.2.48). Catalysed by threonine aldolase: tha1, 127427450.
L-Threonine => 2-Oxobutanoate. L-Threonine <=> 2-Oxobutanoate + Ammonia (R00996, EC 4.3.1.19). Catalysed by threonine dehydratase: 127411943, 127414374; L-serine/L-threonine ammonia-lyase: 127411208, sdsl.
L-Threonine => L-2-Amino-3-oxobutanoic acid. L-Threonine + NAD+ <=> L-2-Amino-3-oxobutanoic acid + NADH + H+ (R01465, EC 1.1.1.103). Catalysed by threonine 3-dehydrogenase: 127409807, 127410727, 127411585, tdh (127416402), 127455532.
L-Serine <=> Hydroxypyruvate. L-Serine + Pyruvate <=> Hydroxypyruvate + L-Alanine (R00585, EC 2.6.1.51). Catalysed by alanine-glyoxylate transaminase / serine-glyoxylate transaminase / serine-pyruvate transaminase: agxtb, agxta.
L-Serine <=> Glycine. L-Serine + Glyoxylate <=> Hydroxypyruvate + Glycine (R00588, EC 2.6.1.45). Catalysed by alanine-glyoxylate transaminase / serine-glyoxylate transaminase / serine-pyruvate transaminase: agxtb, agxta.
D-Serine <=> Pyruvate. D-Serine <=> Pyruvate + Ammonia (R00221, EC 4.3.1.18). Catalysed by D-serine ammonia-lyase: zgc:162816 (127425915).
L-Serine => L-Cysteine. L-Serine + Hydrogen sulfide <=> L-Cysteine + H2O (R00891, EC 4.2.1.22). Catalysed by cystathionine beta-synthase: cbsa, 127447077, 127448191.
D-Glycerate <=> Hydroxypyruvate. D-Glycerate + NAD+ <=> Hydroxypyruvate + NADH + H+ (R01388, EC 1.1.1.81). Catalysed by glyoxylate/hydroxypyruvate reductase: grhpra (127413287), 127418243, 127444381, 127444693.
D-Glycerate <=> Hydroxypyruvate. D-Glycerate + NADP+ <=> Hydroxypyruvate + NADPH + H+ (R01392, EC 1.1.1.79, 1.1.1.81). Catalysed by glyoxylate/hydroxypyruvate reductase: grhpra, 127418243, 127444381, 127444693.
D-Glycerate => 2-Phospho-D-glycerate. D-Glycerate + ATP <=> 2-Phospho-D-glycerate + ADP (R08572, EC 2.7.1.165). Catalysed by glycerate 2-kinase: glyctk (127449112).
2-Phospho-D-glycerate <=> 3-Phospho-D-glycerate (R01518, EC 5.4.2.11). Catalysed by 2,3-bisphosphoglycerate-dependent phosphoglycerate mutase: pgam1a (127412284), 127414040, 127428891, 127444153, 127444511; bisphosphoglycerate/phosphoglycerate mutase: 127436034, 127437701.

[Modules complete in this genome]
Serine biosynthesis, glycerate-3P => serine (M00020)
Cysteine biosynthesis, homocysteine + serine => cysteine (M00338)
Creatine pathway (M00047)
Betaine biosynthesis, choline => betaine (M00555)
Glycine cleavage system (M00621)
Betaine metabolism, animals, betaine => glycine (M00974)
